Threonine biosynthesis in Dyella thiooxydans ATSB10

Genome GCF_001641285.1 (Gammaproteobacteria); 3 of 3 orthologous groups present.

- ThrB, Homoserine kinase (COG0083; EC 2.7.1.39): ATSB10_RS15250 (WP_063673596.1, 329 aa)
  L-homoserine + ATP = O-phospho-L-homoserine + ADP + H(+)
- SrkA, Homoserine kinase (COG2334; EC 2.7.1.39): ATSB10_RS06225 (WP_063671326.1, 378 aa), ATSB10_RS16350 (WP_063673794.1, 315 aa)
  L-homoserine + ATP = O-phospho-L-homoserine + ADP + H(+)
- ThrC, Threonine synthase (COG0498; EC 4.2.3.1): ATSB10_RS15245 (WP_205631062.1, 436 aa)
  O-phospho-L-homoserine + H2O = L-threonine + phosphate
